Pathway: O-Antigen nucleotide sugar biosynthesis - Lysobacter soli
KEGG pathway lsol00541
Organism: Lysobacter soli (Prokaryotes > Bacteria > other Gammaproteobacteria > Lysobacter)
Genes are placed on KEGG's reference pathway by orthology. The organism may not use every step.
Class: Metabolism > Glycan biosynthesis and metabolism

dTDP-L-Rha biosynthesis, Glc-1P => dTDP-L-Rha (module M00793, complete in this genome):
Step 1: D-Glucose 1-phosphate => dTDP-glucose. dTTP + D-Glucose 1-phosphate <=> Diphosphate + dTDP-glucose (R02328, EC 2.7.7.24). Catalysed by glucose-1-phosphate thymidylyltransferase: rfbA (GOY17_14305).
Step 2: dTDP-glucose => dTDP-4-oxo-6-deoxy-D-glucose. dTDP-glucose <=> dTDP-4-oxo-6-deoxy-D-glucose + H2O (R06513, EC 4.2.1.46). Catalysed by dTDP-glucose 4,6-dehydratase: rfbB (GOY17_14310).
Step 3: dTDP-4-oxo-6-deoxy-D-glucose <=> dTDP-4-dehydro-beta-L-rhamnose (R06514, EC 5.1.3.13). Catalysed by dTDP-4-dehydrorhamnose 3,5-epimerase: rfbC (GOY17_14300).
Step 4: dTDP-4-dehydro-beta-L-rhamnose => dTDP-L-rhamnose. dTDP-L-rhamnose + NADP+ <=> dTDP-4-dehydro-beta-L-rhamnose + NADPH + H+ (R02777, EC 1.1.1.133). Catalysed by dTDP-4-dehydrorhamnose reductase: rfbD (GOY17_14295).

UDP-GalNAcA biosynthesis, UDP-GlcNAc => UDP-GalNAcA (module M01036, partly present):
Step 1: UDP-N-acetyl-alpha-D-glucosamine => UDP-N-acetyl-2-amino-2-deoxy-D-glucuronate. UDP-N-acetyl-alpha-D-glucosamine + 2 NAD+ + H2O <=> UDP-N-acetyl-2-amino-2-deoxy-D-glucuronate + 2 NADH + 2 H+ (R00421, EC 1.1.1.136). Catalysed by UDP-N-acetyl-D-glucosamine/UDP-N-acetyl-D-galactosamine dehydrogenase: tviB (GOY17_06645), GOY17_11225.
Step 2: UDP-N-acetyl-2-amino-2-deoxy-D-glucuronate <=> UDP-N-acetyl-D-galactosaminuronic acid. Reaction R08706. No gene is listed for this step.
Step 3: From the substrate of step 1: UDP-N-acetyl-alpha-D-glucosamine => UDP-N-acetyl-D-galactosamine. Reaction R00418. No gene is listed for this step.
Step 4: UDP-N-acetyl-D-galactosamine => UDP-N-acetyl-D-galactosaminuronic acid. UDP-N-acetyl-D-galactosamine + 2 NAD+ + H2O <=> UDP-N-acetyl-D-galactosaminuronic acid + 2 NADH + 2 H+ (R06894, EC 1.1.1.-). Catalysed by UDP-N-acetyl-D-glucosamine/UDP-N-acetyl-D-galactosamine dehydrogenase: tviB, GOY17_11225.

Further reactions:
- UDP-glucose => UDP-glucuronate. UDP-glucose + H2O + 2 NAD+ <=> UDP-glucuronate + 2 NADH + 2 H+ (R00286, EC 1.1.1.22). Catalysed by UDPglucose 6-dehydrogenase: GOY17_07810.
- CDP-3,6-dideoxy-D-glucose <=> CDP-3,6-dideoxy-D-mannose (R04266, EC 5.1.3.10). Catalysed by CDP-paratose 2-epimerase: GOY17_06235.
- D-Mannose 1-phosphate <=> GDP-mannose. GTP + D-Mannose 1-phosphate <=> Diphosphate + GDP-mannose (R00885, EC 2.7.7.13). Catalysed by mannose-1-phosphate guanylyltransferase / mannose-6-phosphate isomerase: GOY17_03515.
- D-Glucose 1-phosphate <=> UDP-glucose. UTP + D-Glucose 1-phosphate <=> Diphosphate + UDP-glucose (R00289, EC 2.7.7.9). Catalysed by UTP--glucose-1-phosphate uridylyltransferase: galU (GOY17_08130).
- N-Acetyl-alpha-D-glucosamine 1-phosphate => UDP-N-acetyl-alpha-D-glucosamine. UTP + N-Acetyl-alpha-D-glucosamine 1-phosphate <=> Diphosphate + UDP-N-acetyl-alpha-D-glucosamine (R00416, EC 2.7.7.23). Catalysed by bifunctional UDP-N-acetylglucosamine pyrophosphorylase / glucosamine-1-phosphate N-acetyltransferase: glmU (GOY17_16905).

Other genes on the map:
- galE (GOY17_03420): UDP-glucose 4-epimerase GalE [K01784; EC 5.1.3.2]
- galE (GOY17_06750): UDP-glucose 4-epimerase GalE [K01784; EC 5.1.3.2]
- GOY17_17230: NAD-dependent epimerase/dehydratase family protein [K01784; EC 5.1.3.2]
- GOY17_06640: NAD-dependent epimerase/dehydratase family protein [K08679; EC 5.1.3.6]
- GOY17_00955: NAD-dependent epimerase/dehydratase family protein [K08679; EC 5.1.3.6]

Modules complete in this genome:
- CMP-KDO biosynthesis, ribulose-5P => CMP-KDO (M00063)
- dTDP-L-Rha biosynthesis, Glc-1P => dTDP-L-Rha (M00793)
- GDP-DDmanHep biosynthesis, sedoheptulose-7P => GDP-DDmanHep (M01028)
